Propanoate metabolism - Vibrio iocasae
KEGG pathway vic00640
Organism: Vibrio iocasae (Prokaryotes > Bacteria > other Gammaproteobacteria > Vibrio)
Genes are placed on KEGG's reference pathway by orthology. The organism may not use every step.
Only part of this genome's gene assignments is listed here.
Class: Metabolism > Carbohydrate metabolism

## Reactions
  Propenoyl-CoA <=> 3-Hydroxypropionyl-CoA. 3-Hydroxypropionyl-CoA <=> Propenoyl-CoA + H2O (R03045, EC 4.2.1.17). Catalysed by 3-hydroxyacyl-CoA dehydrogenase / enoyl-CoA hydratase / 3-hydroxybutyryl-CoA epimerase: fadJ (SNR28_21710); 3-hydroxyacyl-CoA dehydrogenase / enoyl-CoA hydratase / 3-hydroxybutyryl-CoA epimerase / enoyl-CoA isomerase: fadB (SNR28_09580).
  Oxaloacetate + Propanoyl-CoA <=> 2-Methylcitrate. 2-Methylcitrate + CoA <=> Propanoyl-CoA + Oxaloacetate + H2O (R00931, EC 2.3.3.5). Catalysed by 2-methylcitrate synthase: prpC (SNR28_18075).
  2-Methylcitrate => 2-Methyl-trans-aconitate. 2-Methylcitrate <=> 2-Methyl-trans-aconitate + H2O (R11263, EC 4.2.1.117). Catalysed by 2-methylcitrate dehydratase (2-methyl-trans-aconitate forming): acnD (SNR28_18070).
  2-Methyl-trans-aconitate <=> (Z)-But-2-ene-1,2,3-tricarboxylate (R11264, EC 5.3.3.-). Catalysed by 2-methylaconitate isomerase: prpF (SNR28_18065).
  (2S,3R)-3-Hydroxybutane-1,2,3-tricarboxylate <=> Succinate. (2S,3R)-3-Hydroxybutane-1,2,3-tricarboxylate <=> Pyruvate + Succinate (R00409, EC 4.1.3.30). Catalysed by methylisocitrate lyase: prpB (SNR28_18080).
  Propanoyl-CoA <=> Propionyladenylate. Propionyladenylate + CoA <=> AMP + Propanoyl-CoA (R00926, EC 6.2.1.1). Catalysed by acetyl-CoA synthetase: acs (SNR28_25425).
  Propionyladenylate <=> Propanoate. ATP + Propanoate <=> Diphosphate + Propionyladenylate (R01354, EC 6.2.1.1). Catalysed by acetyl-CoA synthetase: acs.
  Propanoyl phosphate <=> Propanoyl-CoA. Propanoyl-CoA + Orthophosphate <=> Propanoyl phosphate + CoA (R00921, EC 2.3.1.8). Catalysed by phosphate acetyltransferase: pta (SNR28_14355).
  2-Oxobutanoate <=> Propanoyl-CoA. 2-Oxobutanoate + CoA <=> Propanoyl-CoA + Formate (R06987, EC 2.3.1.54). Catalysed by formate C-acetyltransferase: pflB (SNR28_17015), pflB (SNR28_19755).
  Enzyme N6-(dihydrolipoyl)lysine => Enzyme N6-(lipoyl)lysine. Enzyme N6-(dihydrolipoyl)lysine + NAD+ <=> Enzyme N6-(lipoyl)lysine + NADH + H+ (R07618, EC 1.8.1.4). Catalysed by dihydrolipoyl dehydrogenase: lpdA (SNR28_23360), SNR28_25220.
  Acetyl-CoA => Malonyl-CoA. ATP + Acetyl-CoA + HCO3- <=> ADP + Orthophosphate + Malonyl-CoA (R00742, EC 6.4.1.2). Catalysed by acetyl-CoA carboxylase, biotin carboxylase subunit: accC (SNR28_25440); acetyl-CoA carboxylase carboxyl transferase subunit beta: accD (SNR28_21420); acetyl-CoA carboxylase biotin carboxyl carrier protein: accB (SNR28_25435).
  Succinate <=> Succinyl-CoA. ATP + Succinate + CoA <=> ADP + Orthophosphate + Succinyl-CoA (R00405, EC 6.2.1.5). Catalysed by succinyl-CoA synthetase alpha subunit: sucD (SNR28_13855); succinyl-CoA synthetase beta subunit: sucC (SNR28_13850).

## Modules complete in this genome
  Methylcitrate cycle (M00982)
